# Nitrogen metabolism - Telluria mixta
KEGG pathway tmj00910
Organism: Telluria mixta (Prokaryotes > Bacteria > Betaproteobacteria > Telluria)
The steps and any description are KEGG's general ones. This genome's genes are matched to them by orthology.
Class: Metabolism > Energy metabolism

The biological process of the nitrogen cycle is a complex interplay among different microorganisms catalyzing different reactions, where nitrogen is found in various oxidation states ranging from +5 in nitrate to -3 in ammonia. The core nitrogen cycle involves four reduction pathways and two oxidation pathways. Nitrogen fixation is the process of reducing atmospheric molecular nitrogen to ammonia, a biologically useful reduced form incorporated into amino acids and other vital compounds. The ability of fixing atmospheric nitrogen by the nitrogenase enzyme complex is present in restricted prokaryotes (diazotrophs). The other reduction pathways are assimilatory nitrate reduction and dissimilatory nitrate reduction both for conversion to ammonia, and denitrification. Denitrification is a respiration in which nitrate or nitrite is reduced as a terminal electron acceptor under low oxygen or anoxic conditions, producing gaseous nitrogen compounds (N2, NO and N2O) to the atmosphere. The two oxidation pathways are nitrification and anaerobic ammonium oxidation (anammox). Nitrification is the oxidation of ammonia (NH3) with oxygen into nitrite followed by the oxidation of nitrite into nitrate. The first step is performed by ammonia-oxidizing microorganisms (e.g., Nitrosomonas and Nitrosococcus) and the second step by nitrite-oxidizing microorganisms (e.g., Nitrobacter). Anammox is a biochemical process of oxidizing ammonium (NH4+) into dinitrogen gas (N2) using nitrite as an electron acceptor. It occurs in the anammoxosome, a membrane bound compartment inside the cytoplasm, of anammox bacteria (e.g., Planctomycetes).

Dissimilatory nitrate reduction, nitrate => ammonia (module M00530, complete in this genome):
1) Nitrate => Nitrite. Nitrite + Acceptor + H2O <=> Nitrate + Reduced acceptor (R00798, EC 1.7.99.-). Catalysed by nitrate reductase / nitrite oxidoreductase, alpha subunit: P0M04_22545; nitrate reductase / nitrite oxidoreductase, beta subunit: narH (P0M04_22540); assimilatory nitrate reductase catalytic subunit: P0M04_02790; nitrate reductase gamma subunit: narI (P0M04_22530). Alternatively: Nitrate + Hydroquinone <=> Nitrite + Quinone + H2O (R09497, EC 1.7.5.1). Catalysed by nitrate reductase / nitrite oxidoreductase, alpha subunit: P0M04_22545; nitrate reductase / nitrite oxidoreductase, beta subunit: narH; nitrate reductase gamma subunit: narI.
2) Nitrite => Ammonia. Ammonia + 3 NAD+ + 2 H2O <=> Nitrite + 3 NADH + 3 H+ (R00787, EC 1.7.1.15, 1.7.1.4). Catalysed by nitrite reductase (NADH) large subunit: nirB (P0M04_02805); nitrite reductase (NADH) small subunit: nirD (P0M04_02800); nitrite reductase [NAD(P)H] large subunit: P0M04_02795.

Further reactions:
Nitric oxide => Nitrous oxide. 2 Nitric oxide + 2 Ferrocytochrome c + 2 H+ <=> Nitrous oxide + 2 Ferricytochrome c + H2O (R00294, EC 1.7.2.5). Catalysed by nitric oxide reductase subunit B: P0M04_22690.
Nitrite => Ammonia. Ammonia + 3 NADP+ + 2 H2O <=> Nitrite + 3 NADPH + 3 H+ (R00789, EC 1.7.1.4). Catalysed by nitrite reductase [NAD(P)H] large subunit: P0M04_02795.
Ammonia => L-Glutamine. ATP + L-Glutamate + Ammonia <=> ADP + Orthophosphate + L-Glutamine (R00253, EC 6.3.1.2). Catalysed by glutamine synthetase: P0M04_11590, P0M04_11620.
L-Glutamate <=> Ammonia. L-Glutamate + NAD+ + H2O <=> 2-Oxoglutarate + Ammonia + NADH + H+ (R00243, EC 1.4.1.2, 1.4.1.3). Catalysed by glutamate dehydrogenase (NAD(P)+): P0M04_16885; glutamate dehydrogenase: P0M04_10970.
L-Glutamate <=> Ammonia. L-Glutamate + NADP+ + H2O <=> 2-Oxoglutarate + Ammonia + NADPH + H+ (R00248, EC 1.4.1.13, 1.4.1.3). Catalysed by glutamate dehydrogenase (NAD(P)+): P0M04_16885; glutamate synthase (NADPH) large chain: P0M04_09780; glutamate synthase (NADPH) small chain: P0M04_09785.
L-Glutamine => L-Glutamate. 2 L-Glutamate + NADP+ <=> L-Glutamine + 2-Oxoglutarate + NADPH + H+ (R00114, EC 1.4.1.13). Catalysed by glutamate synthase (NADPH) large chain: P0M04_09780; glutamate synthase (NADPH) small chain: P0M04_09785.
CO2 => HCO3-. HCO3- + H+ <=> CO2 + H2O (R10092, EC 4.2.1.1). Catalysed by carbonic anhydrase: P0M04_00480, can (P0M04_11565), P0M04_22575; carbonic anhydrase: P0M04_13195.
HCO3- + Cyanate => Carbamate. Cyanate + H+ + HCO3- <=> CO2 + Carbamate (R03546, EC 4.2.1.104). Catalysed by cyanate lyase: cynS (P0M04_26980).
2-Nitropropane => Nitrite. Ethylnitronate + Oxygen + Reduced FMN <=> Acetaldehyde + Nitrite + FMN + H2O (R00025, EC 1.13.12.16). Catalysed by nitronate monooxygenase: P0M04_08760, P0M04_09305, P0M04_20190, P0M04_32770.

Other genes on the map:
P0M04_02810: MFS transporter [K02575]
P0M04_22550: NarK family nitrate/nitrite MFS transporter [K02575]
P0M04_22555: NarK/NasA family nitrate transporter [K02575]
P0M04_02815: CmpA/NrtA family ABC transporter substrate-binding protein [K15576]
P0M04_13295: CmpA/NrtA family ABC transporter substrate-binding protein [K15576]
ntrB (P0M04_13300): nitrate ABC transporter permease [K15577]
P0M04_13305: ABC transporter ATP-binding protein [K15578; EC 7.3.2.4]

Modules complete in this genome:
Dissimilatory nitrate reduction, nitrate => ammonia (M00530)
